# Notch signaling pathway - Aphelocoma coerulescens (scrub jay)
KEGG pathway acoe04330
Organism: Aphelocoma coerulescens (scrub jay) (Eukaryotes > Animals > Birds > Passeriformes)
Genes are placed on KEGG's reference pathway by orthology. The organism may not use every step.
Only part of this genome's gene assignments is listed here.
Class: Environmental Information Processing > Signal transduction

The Notch signaling pathway is an evolutionarily conserved, intercellular signaling mechanism essential for proper embryonic development in all metazoan organisms in the Animal kingdom. The Notch proteins (Notch1-Notch4 in vertebrates) are single-pass receptors that are activated by the Delta (or Delta-like) and Jagged/Serrate families of membrane-bound ligands. They are transported to the plasma membrane as cleaved, but otherwise intact polypeptides. Interaction with ligand leads to two additional proteolytic cleavages that liberate the Notch intracellular domain (NICD) from the plasma membrane. The NICD translocates to the nucleus, where it forms a complex with the DNA binding protein CSL, displacing a histone deacetylase (HDAc)-co-repressor (CoR) complex from CSL. Components of an activation complex, such as MAML1 and histone acetyltransferases (HATs), are recruited to the NICD-CSL complex, leading to the transcriptional activation of Notch target genes.

Interactions and regulation (reference wiring, genes placed by orthology)
MFNG/LFNG/RFNG activates and inhibits NOTCH1/NOTCH2.
NOTCH1/NOTCH2 activates DTX3 group (DTX3, DTX4, DTX3L, DTX1, DTX2).
NOTCH1/NOTCH2 is linked to RBPJ/RBPJL via Notch intracellular domain.
RBPJ/RBPJL induces expression of HES1/HES4/138121295 [HES5] and HEYL/HEY1/HEY2.
RBPJ/RBPJL binds SNW1.
DLL1/DLL4 activates NOTCH1/NOTCH2.
JAG1/JAG2 activates and inhibits NOTCH1/NOTCH2.
ADAM17 activates NOTCH1/NOTCH2.
NUMB inhibits NOTCH1/NOTCH2.
ITCH inhibits NOTCH1/NOTCH2 by ubiquitination.
The complex of APH1A/138103602 [APH1] + PSEN1/PSEN2 + PSENEN + NCSTN activates NOTCH1/NOTCH2.
EP300 group (EP300, CREBBP, KAT2A, KAT2B) activates RBPJ/RBPJL.
DVL3/DVL1 inhibits NOTCH1/NOTCH2.
SPEN inhibits RBPJ/RBPJL.
The complex of HDAC2/HDAC1 + CTBP1/CTBP2/138117995 [CTBP] inhibits RBPJ/RBPJL.
HES1/HES4 inhibits RBPJ/RBPJL.
The complex of HDAC2/HDAC1 + 138103196 [GRO] inhibits RBPJ/RBPJL.
The complex of HDAC2/HDAC1 + CIRSR + NCOR2 inhibits RBPJ/RBPJL.
ATXN1/ATXN1L inhibits RBPJ/RBPJL.

Genes
DVL3 (138114692): segment polarity protein dishevelled [K02353]
DVL1 (138121370): segment polarity protein dishevelled [K02353]
NOTCH1 (138119661): Notch 1 [K02599]
CTBP1 (138110040): C-terminal binding protein [K04496; EC 1.1.1.428]
CTBP2 (138112717): C-terminal binding protein [K04496; EC 1.1.1.428]
138117995: C-terminal binding protein [K04496; EC 1.1.1.428]
138103196: transducin-like enhancer protein 4 isoform X1 [K04497]
EP300 (138104015): E1A/CREB-binding protein [K04498; EC 2.3.1.48]
CREBBP (138118440): E1A/CREB-binding protein [K04498; EC 2.3.1.48]
PSEN1 (138111536): presenilin 1 [K04505; EC 3.4.23.-]
PSEN2 (138107725): presenilin 2 [K04522; EC 3.4.23.-]
ITCH (138120822): E3 ubiquitin-protein ligase Itchy [K05632; EC 2.3.2.26]
MFNG (138104084): fringe [K05948; EC 2.4.1.222]
LFNG (138118627): fringe [K05948; EC 2.4.1.222]
RFNG (138120009): fringe [K05948; EC 2.4.1.222]
DLL1 (138108081): delta [K06051]
DLL4 (138111482): delta [K06051]
JAG1 (138107586): jagged-1 [K06052]
RBPJ (138109915): recombining binding protein suppressor of hairless [K06053]
RBPJL (138121238): recombining binding protein suppressor of hairless [K06053]
HES1 (138114835): hairy and enhancer of split 1 [K06054]
HES4 (138121478): hairy and enhancer of split 1 [K06054]
138121295: transcription factor HES-5-like [K06055]
NUMB (138111534): numb [K06057]
DTX3 (138099967): deltex [K06058; EC 2.3.2.27]
DTX4 (138111016): deltex [K06058; EC 2.3.2.27]
DTX3L (138113167): deltex [K06058; EC 2.3.2.27]
DTX1 (138119236): deltex [K06058; EC 2.3.2.27]
DTX2 (138120453): deltex [K06058; EC 2.3.2.27]
ADAM17 (138108633): disintegrin and metalloproteinase domain-containing protein 17 [K06059; EC 3.4.24.86]
KAT2A (138099154): histone acetyltransferase [K06062; EC 2.3.1.48]
KAT2B (138106533): histone acetyltransferase [K06062; EC 2.3.1.48]
SNW1 (138111731): SNW domain-containing protein 1 [K06063]
NCOR2 (138119332): nuclear receptor co-repressor 2 [K06065]
CIRSR (138112961): CBF1 interacting corepressor [K06066]
HDAC2 (138108376): histone deacetylase 1/2 [K06067; EC 3.5.1.98]
HDAC1 (138121909): histone deacetylase 1/2 [K06067; EC 3.5.1.98]
PSENEN (138102058): presenilin enhancer 2 [K06170]
NCSTN (138098431): nicastrin [K06171]
APH1A (138098427): gamma-secretase subunit APH-1 [K06172]
138103602: gamma-secretase subunit APH-1 [K06172]
HEYL (138098145): hairy and enhancer of split related with YRPW motif [K09091]
HEY1 (138105239): hairy and enhancer of split related with YRPW motif [K09091]
HEY2 (138107296): hairy and enhancer of split related with YRPW motif [K09091]
NOTCH2 (138113716): Notch 2 [K20994]
JAG2 (138111914): jagged-2 [K21635]
ATXN1 (138106811): ataxin-1 [K23616]
ATXN1L (138116763): ataxin-1 [K23616]
SPEN (138121502): Msx2-interacting protein [K25100]
